MapMan bin: External stimuli response > light > UV-A/blue light > cryptochrome-mediated photoperception > cryptochrome-signalling inhibitor (BIC)
Species: Arabidopsis thaliana
Database: MapMan bin assignment (PLAZA 5.0)
Identifier: 26.1.2.1.3
Parent bin: External stimuli response > light > UV-A/blue light > cryptochrome-mediated photoperception

Genes assigned to this bin (2):
- AT3G44450 (uncharacterized protein)
- AT3G52740 (uncharacterized protein)
